Pathway: Monobactam biosynthesis - Actinotignum timonense
KEGG pathway atim00261
Organism: Actinotignum timonense (Prokaryotes > Bacteria > Actinomycetota > Actinotignum)
The steps and any description are KEGG's general ones. This genome's genes are matched to them by orthology.
Class: Metabolism > Biosynthesis of other secondary metabolites

[Reactions]
- L-Aspartate => 4-Phospho-L-aspartate. ATP + L-Aspartate <=> ADP + 4-Phospho-L-aspartate (R00480, EC 2.7.2.4). Catalysed by aspartate kinase: CYJ17_0000335.
- Pyruvate + L-Aspartate 4-semialdehyde => (2S,4S)-4-Hydroxy-2,3,4,5-tetrahydrodipicolinate. L-Aspartate 4-semialdehyde + Pyruvate <=> (2S,4S)-4-Hydroxy-2,3,4,5-tetrahydrodipicolinate + H2O (R10147, EC 4.3.3.7). Catalysed by 4-hydroxy-tetrahydrodipicolinate synthase: CYJ17_0001725, dapA (CYJ17_0002630), dapA (CYJ17_0005670).
- (2S,4S)-4-Hydroxy-2,3,4,5-tetrahydrodipicolinate => 2,3,4,5-Tetrahydrodipicolinate. 2,3,4,5-Tetrahydrodipicolinate + NAD+ + H2O <=> (2S,4S)-4-Hydroxy-2,3,4,5-tetrahydrodipicolinate + NADH + H+ (R04198, EC 1.17.1.8). Catalysed by 4-hydroxy-tetrahydrodipicolinate reductase: dapB (CYJ17_0005665).
- (2S,4S)-4-Hydroxy-2,3,4,5-tetrahydrodipicolinate => 2,3,4,5-Tetrahydrodipicolinate. 2,3,4,5-Tetrahydrodipicolinate + NADP+ + H2O <=> (2S,4S)-4-Hydroxy-2,3,4,5-tetrahydrodipicolinate + NADPH + H+ (R04199, EC 1.17.1.8). Catalysed by 4-hydroxy-tetrahydrodipicolinate reductase: dapB.

[Other genes on the map]
- CYJ17_0000330: aspartate-semialdehyde dehydrogenase [K00133; EC 1.2.1.11]
